Phosphatidylinositol signaling system - Raphanus sativus (radish)
KEGG pathway rsz04070
Organism: Raphanus sativus (radish) (Eukaryotes > Plants > Eudicots > Mustard family)
Derived from the reference map by orthology, which does not show that the pathway is active here.
Class: Environmental Information Processing > Signal transduction

## Reactions
* 1D-myo-Inositol 3-phosphate => myo-Inositol. 1D-myo-Inositol 3-phosphate + H2O <=> myo-Inositol + Orthophosphate (R01187, EC 3.1.3.25). Catalysed by myo-inositol-1(or 4)-monophosphatase: 108862871; inositol-phosphate phosphatase / L-galactose 1-phosphate phosphatase: 108835903, 108860365, 108863576; inositol-phosphate phosphatase / L-galactose 1-phosphate phosphatase / histidinol-phosphatase: 108834826, 130498826.
* myo-Inositol + CDP-diacylglycerol => 1-Phosphatidyl-D-myo-inositol. CDP-diacylglycerol + myo-Inositol <=> CMP + 1-Phosphatidyl-D-myo-inositol (R01802, EC 2.7.8.11). Catalysed by CDP-diacylglycerol--inositol 3-phosphatidyltransferase: 108814123, 108821741, 108836459, 130498819.
* 1-Phosphatidyl-D-myo-inositol => 1,2-Diacyl-sn-glycerol + Inositol 1-phosphate. 1-Phosphatidyl-D-myo-inositol + H2O <=> Inositol 1-phosphate + 1,2-Diacyl-sn-glycerol (R03332, EC 3.1.4.11). Catalysed by phosphatidylinositol phospholipase C, delta: 108809915, 108812676, 108824152, 108824416, 108827531, 108834759, 108837390, 108839324, 108840609, 108845281, 108846511, 108847224, 108848705, 108851301, 108852626, 108863243, 130512501.
* Inositol 1-phosphate => myo-Inositol. Inositol 1-phosphate + H2O <=> myo-Inositol + Orthophosphate (R01185, EC 3.1.3.25). Catalysed by myo-inositol-1(or 4)-monophosphatase: 108862871; inositol-phosphate phosphatase / L-galactose 1-phosphate phosphatase: 108835903, 108860365, 108863576; inositol-phosphate phosphatase / L-galactose 1-phosphate phosphatase / histidinol-phosphatase: 108834826, 130498826.
* 1,2-Diacyl-sn-glycerol => Phosphatidate. ATP + 1,2-Diacyl-sn-glycerol <=> ADP + Phosphatidate (R02240, EC 2.7.1.107). Catalysed by diacylglycerol kinase (ATP): 108811622, 108813052, 108813248, 108818345, 108823787, 108825851, 108842091, 108844368, 108846693, 108852221, 108856264, 130505009, 130509610.
* Phosphatidate => CDP-diacylglycerol. CTP + Phosphatidate <=> Diphosphate + CDP-diacylglycerol (R01799, EC 2.7.7.41). Catalysed by phosphatidate cytidylyltransferase: 108819971, 108823369, 108843241, 108847740, 108857264, 130505630, 130508071, 130508985.
* 1-Phosphatidyl-D-myo-inositol => 1-Phosphatidyl-1D-myo-inositol 4-phosphate. ATP + 1-Phosphatidyl-D-myo-inositol <=> ADP + 1-Phosphatidyl-1D-myo-inositol 4-phosphate (R03361, EC 2.7.1.67). Catalysed by phosphatidylinositol 4-kinase A: 108805592, 108821674, 108861992; phosphatidylinositol 4-kinase B: 108812227, 108859118, 130512684.
* 1-Phosphatidyl-1D-myo-inositol 4-phosphate => 1-Phosphatidyl-D-myo-inositol 4,5-bisphosphate. ATP + 1-Phosphatidyl-1D-myo-inositol 4-phosphate <=> ADP + 1-Phosphatidyl-D-myo-inositol 4,5-bisphosphate (R03469, EC 2.7.1.68). Catalysed by 1-phosphatidylinositol-4-phosphate 5-kinase: 108805485, 108811183, 108811972, 108818923, 108822497, 108825062, 108825063, 108828451, 108829413, 108842782, 108846552, 108858057, 108860130, 108861355, 108861540, 108861918, 108862163, 130494684, 130502255, 130503445, 130510922.
* 1-Phosphatidyl-D-myo-inositol 4,5-bisphosphate => D-myo-Inositol 1,4,5-trisphosphate + 1,2-Diacyl-sn-glycerol. 1-Phosphatidyl-D-myo-inositol 4,5-bisphosphate + H2O <=> D-myo-Inositol 1,4,5-trisphosphate + 1,2-Diacyl-sn-glycerol (R03435, EC 3.1.4.11). Catalysed by phosphatidylinositol phospholipase C, delta: 108809915, 108812676, 108824152, 108824416, 108827531, 108834759, 108837390, 108839324, 108840609, 108845281, 108846511, 108847224, 108848705, 108851301, 108852626, 108863243, 130512501.
* 1D-myo-Inositol 1,4-bisphosphate => myo-Inositol 4-phosphate. 1D-myo-Inositol 1,3,4-trisphosphate + H2O <=> D-myo-Inositol 3,4-bisphosphate + Orthophosphate (R03427, EC 3.1.3.57). Catalysed by 3'(2'), 5'-bisphosphate nucleotidase / inositol polyphosphate 1-phosphatase: 108813390, 108827480, 108838778, 108857639, 108859126.
* myo-Inositol 4-phosphate => myo-Inositol. myo-Inositol 4-phosphate + H2O <=> myo-Inositol + Orthophosphate (R01186, EC 3.1.3.25). Catalysed by myo-inositol-1(or 4)-monophosphatase: 108862871; inositol-phosphate phosphatase / L-galactose 1-phosphate phosphatase: 108835903, 108860365, 108863576; inositol-phosphate phosphatase / L-galactose 1-phosphate phosphatase / histidinol-phosphatase: 108834826, 130498826.
* 1D-myo-Inositol 1,3,4-trisphosphate => D-myo-Inositol 3,4-bisphosphate. 1D-myo-Inositol 1,4-bisphosphate + H2O <=> myo-Inositol 4-phosphate + Orthophosphate (R03393, EC 3.1.3.57). Catalysed by 3'(2'), 5'-bisphosphate nucleotidase / inositol polyphosphate 1-phosphatase: 108813390, 108827480, 108838778, 108857639, 108859126.
* 1D-myo-Inositol 1,3,4-trisphosphate => 1D-myo-Inositol 1,3,4,6-tetrakisphosphate. ATP + 1D-myo-Inositol 1,3,4-trisphosphate <=> ADP + 1D-myo-Inositol 1,3,4,6-tetrakisphosphate (R03429, EC 2.7.1.159). Catalysed by inositol-1,3,4-trisphosphate 5/6-kinase / inositol-tetrakisphosphate 1-kinase: 108814325, 108819938, 108830306, 108843921, 108848887, 108851395, 108857551, 130503074, 130508363.
* 1D-myo-Inositol 1,3,4,6-tetrakisphosphate => 1D-myo-Inositol 1,3,4,5,6-pentakisphosphate. ATP + 1D-myo-Inositol 1,3,4,6-tetrakisphosphate <=> ADP + 1D-myo-Inositol 1,3,4,5,6-pentakisphosphate (R03478, EC 2.7.1.140). Catalysed by inositol-polyphosphate multikinase: 108818385, 108823938, 108829829, 108834296, 108849844.
* 1D-myo-Inositol 1,3,4,5,6-pentakisphosphate => Phytic acid. Phytic acid + ADP <=> 1D-myo-Inositol 1,3,4,5,6-pentakisphosphate + ATP (R05202, EC 2.7.1.158). Catalysed by inositol-pentakisphosphate 2-kinase: 108818639, 108823470, 130498333.
* Phytic acid => 1-Diphosinositol pentakisphosphate. ATP + Phytic acid <=> ADP + 1-Diphosinositol pentakisphosphate (R05799, EC 2.7.4.24). Catalysed by inositol-hexakisphosphate/diphosphoinositol-pentakisphosphate 1-kinase: 108816778, 108818130, 108848021, 108857404.
* 5-PP-InsP5 => 1D-myo-Inositol 1,5-bis(diphosphate) 2,3,4,6-tetrakisphosphate. ATP + 5-PP-InsP5 <=> ADP + 1D-myo-Inositol 1,5-bis(diphosphate) 2,3,4,6-tetrakisphosphate (R08964, EC 2.7.4.24). Catalysed by inositol-hexakisphosphate/diphosphoinositol-pentakisphosphate 1-kinase: 108816778, 108818130, 108848021, 108857404.
* 1D-myo-Inositol 1,3,4,5-tetrakisphosphate => 1D-myo-Inositol 1,3,4,5,6-pentakisphosphate. ATP + 1D-myo-Inositol 1,3,4,5-tetrakisphosphate <=> ADP + 1D-myo-Inositol 1,3,4,5,6-pentakisphosphate (R10953, EC 2.7.1.151). Catalysed by inositol-polyphosphate multikinase: 108818385, 108823938, 108829829, 108834296, 108849844.
* D-myo-Inositol 1,4,5-trisphosphate => 1D-myo-Inositol 1,4,5,6-tetrakisphosphate. ATP + D-myo-Inositol 1,4,5-trisphosphate <=> ADP + 1D-myo-Inositol 1,4,5,6-tetrakisphosphate (R05800, EC 2.7.1.151). Catalysed by inositol-polyphosphate multikinase: 108818385, 108823938, 108829829, 108834296, 108849844.
* 1D-myo-Inositol 1,4,5,6-tetrakisphosphate => 1D-myo-Inositol 1,3,4,5,6-pentakisphosphate. ATP + 1D-myo-Inositol 1,4,5,6-tetrakisphosphate <=> ADP + 1D-myo-Inositol 1,3,4,5,6-pentakisphosphate (R05801, EC 2.7.1.151). Catalysed by inositol-polyphosphate multikinase: 108818385, 108823938, 108829829, 108834296, 108849844.
* 1-Phosphatidyl-1D-myo-inositol 3-phosphate => 1-Phosphatidyl-D-myo-inositol. 1-Phosphatidyl-1D-myo-inositol 3-phosphate + H2O <=> 1-Phosphatidyl-D-myo-inositol + Orthophosphate (R03363, EC 3.1.3.67). Catalysed by phosphatidylinositol-3,4,5-trisphosphate 3-phosphatase and dual-specificity protein phosphatase PTEN: 108813177, 108829211, 108838413, 108852060, 108852061, 108863509.
* 1-Phosphatidyl-D-myo-inositol => 1-Phosphatidyl-1D-myo-inositol 3-phosphate. ATP + 1-Phosphatidyl-D-myo-inositol <=> ADP + 1-Phosphatidyl-1D-myo-inositol 3-phosphate (R03362, EC 2.7.1.137). Catalysed by phosphatidylinositol 3-kinase: 108818429, 108823879.
* 1-Phosphatidyl-1D-myo-inositol 3-phosphate => 1-Phosphatidyl-1D-myo-inositol 3,5-bisphosphate. ATP + 1-Phosphatidyl-1D-myo-inositol 3-phosphate <=> ADP + 1-Phosphatidyl-1D-myo-inositol 3,5-bisphosphate (R05802, EC 2.7.1.150). Catalysed by 1-phosphatidylinositol-3-phosphate 5-kinase: 108808016, 108812623, 108842114, 108842226, 108859526, 130494342, 130495079.
* 1-Phosphatidyl-1D-myo-inositol 3,5-bisphosphate => 1-Phosphatidyl-1D-myo-inositol 5-phosphate. 1-Phosphatidyl-1D-myo-inositol 3,5-bisphosphate + H2O <=> 1-Phosphatidyl-1D-myo-inositol 5-phosphate + Orthophosphate (R10928, EC 3.1.3.95). Catalysed by myotubularin-related protein 1/2: 108807446, 108812582, 108818278, 108842907.
* Phosphatidylinositol-3,4,5-trisphosphate => 1-Phosphatidyl-D-myo-inositol 4,5-bisphosphate. Phosphatidylinositol-3,4,5-trisphosphate + H2O <=> 1-Phosphatidyl-D-myo-inositol 4,5-bisphosphate + Orthophosphate (R04513, EC 3.1.3.67). Catalysed by phosphatidylinositol-3,4,5-trisphosphate 3-phosphatase and dual-specificity protein phosphatase PTEN: 108813177, 108829211, 108838413, 108852060, 108852061, 108863509.
* 1-Phosphatidyl-1D-myo-inositol 4-phosphate => 1,2-Diacyl-sn-glycerol + 1D-myo-Inositol 1,4-bisphosphate. 1-Phosphatidyl-1D-myo-inositol 4-phosphate + H2O <=> 1D-myo-Inositol 1,4-bisphosphate + 1,2-Diacyl-sn-glycerol (R10952, EC 3.1.4.11). Catalysed by phosphatidylinositol phospholipase C, delta: 108809915, 108812676, 108824152, 108824416, 108827531, 108834759, 108837390, 108839324, 108840609, 108845281, 108846511, 108847224, 108848705, 108851301, 108852626, 108863243, 130512501.
* 1-Phosphatidyl-D-myo-inositol => 1-Phosphatidyl-1D-myo-inositol 5-phosphate. ATP + 1-Phosphatidyl-D-myo-inositol <=> ADP + 1-Phosphatidyl-1D-myo-inositol 5-phosphate (R10951, EC 2.7.1.150). Catalysed by 1-phosphatidylinositol-3-phosphate 5-kinase: 108808016, 108812623, 108842114, 108842226, 108859526, 130494342, 130495079.

## Other genes on the map
* 108806317: calmodulin [K02183]
* 108814261: calmodulin-1 [K02183]
* 108816050: calmodulin [K02183]
* 108818127: calmodulin-2 [K02183]
* 108824237: calcium-binding protein CP1 [K02183]
* 108829425: calmodulin-2 [K02183]
* 108842897: calmodulin [K02183]
* 108847671: calmodulin [K02183]
* 108849432: calmodulin-7 [K02183]
* 108854190: calmodulin-1 [K02183]
* 108859041: calmodulin-2 [K02183]
* 108862813: calmodulin [K02183]
* 130494779: calmodulin [K02183]
